L-lysine biosynthesis VI

Organism: Musa acuminata
Source: BananaCyc enzyme list, placed on PMN pathways by enzyme name (computationally predicted pathway/genome database)

Reaction steps:
1. L-aspartate + ATP => L-aspartyl-4-phosphate + ADP (EC 2.7.2.4; ASPARTATEKIN-RXN)
   enzyme: aspartate kinase, encoded by MA10_G07110, MA08_G00550, MA08_G00560, MA08_G08840, MA04_G34720, MA05_G01700
2. L-aspartyl-4-phosphate + NADPH + H+ <=> L-aspartate 4-semialdehyde + phosphate + NADP+ (EC 1.2.1.11; ASPARTATE-SEMIALDEHYDE-DEHYDROGENASE-RXN)
   enzyme: aspartate-semialdehyde dehydrogenase, encoded by MA10_G18120, MA06_G12610, MA06_G12620
3. pyruvate + L-aspartate 4-semialdehyde => (2S,4S)-4-hydroxy-2,3,4,5-tetrahydrodipicolinate + H2O + H+ (EC 4.3.3.7; DIHYDRODIPICSYN-RXN)
   enzyme: 4-hydroxy-tetrahydrodipicolinate synthase, encoded by MA11_G02960, MA08_G11820, MA05_G03170
4. (2S,4S)-4-hydroxy-2,3,4,5-tetrahydrodipicolinate + NAD(P)H + H+ => (S)-2,3,4,5-tetrahydrodipicolinate + NAD(P)+ + H2O (EC 1.17.1.8; RXN-14014)
   enzyme: 4-hydroxy-tetrahydrodipicolinate reductase, encoded by MA08_G00100, MA04_G22360
5. (S)-2,3,4,5-tetrahydrodipicolinate + L-glutamate + H2O + H+ <=> L,L-diaminopimelate + 2-oxoglutarate (EC 2.6.1.83; RXN-7737)
   enzyme: L,L-diaminopimelate aminotransferase, encoded by MA11_G13600, MA01_G16200, MA07_G11430
6. L,L-diaminopimelate => meso-diaminopimelate (EC 5.1.1.7; DIAMINOPIMEPIM-RXN)
   enzyme: diaminopimelate epimerase, encoded by MA10_G06150, MA08_G02460
7. meso-diaminopimelate + H+ => L-lysine + CO2 (EC 4.1.1.20; DIAMINOPIMDECARB-RXN)
   enzyme: diaminopimelate decarboxylase, encoded by MA05_G26000, MA02_G16100

Genes (21): MA10_G07110, MA08_G00550, MA08_G00560, MA08_G08840, MA04_G34720, MA05_G01700, MA10_G18120, MA06_G12610, MA06_G12620, MA11_G02960, MA08_G11820, MA05_G03170, MA08_G00100, MA04_G22360, MA11_G13600, MA01_G16200, MA07_G11430, MA10_G06150, MA08_G02460, MA05_G26000, MA02_G16100

Identifier: PWY-5097
Pathway class: L-lysine Biosynthesis
Part of: superpathway of L-lysine, L-threonine and L-methionine biosynthesis II
Evidence in the reference record: computational

Summary (from the reference record of this pathway):
Lysine biosynthesis in plants was thought to be identical to the prokaryotic DAP (diaminopimelate) pathway that uses N-succinylated intermediates [PMID 15652176] (See L-lysine biosynthesis I in MetaCyc). However the Arabidopsis genome does not contain a tetrahydrodipicolinate succinylase homolog catalyzing reaction EC 2.3.1.117. Further more, the Arabidopsis homologs of N-succinyldiaminopimelate-aminotransferase and N-succinyl-L-diaminopimelate desuccinylase, catalyzing the consequent steps 2.6.1.17 and 3.5.1.18, respectively, are not likely to function in lysine biosynthesis[PMID 15652176]. It suggested that plants may synthesize lysine via an enzyme that by pass the three reactions by directly converting tetrahydrodipicolinate to L,L-diaminopimelate. An recent article by Hudson and colleagues [PMID 16361515] indeed demonstrated that Arabidopsis has an functional L,L-diaminopimelate aminotransferase that fulfills the catalytic activity. In addition, this enzymatic activity was detected in several other plant species including soybean, spinach, and moss (P. patens) [PMID 16361515]. The Arabidopsis enzyme catalyzes a reversible reaction. Although the forward reaction towards lysine biosynthesis is unfavorable, the enzyme was shown to be involved in lysine biosynthesis under physiological conditions by functional complementation of the E.coli lysine biosynthesis double mutant of dapD and dapE. The first committed enzyme of lysine biosynthesis, dihydrodipicolinate synthase, is feedback regulated by lysine[PMID 8000011]. Its catalyzed reaction is the rate-limiting step for lysine biosynthesis. L,L-diaminopimelate aminotransferase may impose another regulation point of lysine biosynthesis. Using maize cultured embryo cells, it was shown that the overall rate of lysine synthesis is in the same range of the forward reaction catalyzed by L,L-diaminopimelate aminotransferase [PMID 16361515]. Lysine biosynthesis occurs within chloroplasts. No evidence exists for extra plastidic location of the pathway [PMID 15652176]. General Background Several pathways have been recognized in bacteria, most algae, fungi and higher plants for the biosynthesis of lysine. They are divided into two groups - the diaminopimelate (DAP) pathways, and the L-2-aminoadipate (AAA) pathways. In the pathways that belong to the DAP group, lysine is produced from aspartate (along with methionine, threonine and isoleucine). All of these pathways share the upper segments, which include the four steps required for conversion of L-aspartate to (S)-2,3,4,5-tetrahydrodipicolinate. They also share the last step, which is the conversion of the intermediate meso-diaminopimelate (D,L-DAP, or meso-DAP) to lysine. However, these pathways differ in the routes leading from (S)-2,3,4,5-tetrahydrodipicolinate to meso-diaminopimelate. The four variations include: (I) the succinylase variant (see L-lysine biosynthesis I), which involves succinylated intermediates. In this route (S)-2,3,4,5-tetrahydrodipicolinate is coverted to meso-diaminopimelate in four enzymatic steps. (II) the acetylase variant (see L-lysine biosynthesis II), which involves acetylated intermediates. This route also involves four enzymatic steps for the conversion of (S)-2,3,4,5-tetrahydrodipicolinate to meso-diaminopimelate. (III) the dehydrogenase variant (see L-lysine biosynthesis III), in which (S)-2,3,4,5-tetrahydrodipicolinate is converted to meso-diaminopimelate in a single enzymatic step. (IV) the diaminopimelate-aminotransferase variant (see L-lysine biosynthesis VI), in which (S)-2,3,4,5-tetrahydrodipicolinate is converted to meso-diaminopimelate in two steps. (VI) the L,L-diaminopimelate aminotransferase variant (this pathway), in which (S)-2,3,4,5-tetrahydrodipicolinate is converted to L,L-diaminopimelate in a single step. In addition to lysine, the pathways in this group also produce meso-DAP, which is an important metabolite on its own (for example, as a constituent of bacterial cell wall peptidoglycan). The two other pathways belong to the L-2-aminoadipate group. They are found in organisms that have no requirement for meso-DAP, as it is not a component of their cell walls. These pathways also share the first segments, leading to the synthesis of the intermediate α-aminoadipate. However, in yeast and fungi, as well as Euglena, the pathway continues with the key enzyme α-aminoadipate reductase, leading to the intermediate saccharopine (see L-lysine biosynthesis IV), while in prokaryotes the pathway continues in a path similar to bacterial arginine biosynthesis (see L-lysine biosynthesis V). Most of the bacteria which have been investigated in detail appear to utilize only one of these pathways [PMID 1906065]. A few exceptions include Paenibacillus macerans, in which variants (II) and (III) seem to coexist, and Corynebacterium glutamicum, in which variant (I) and (III) coexist [PMID 1906065]. Lysine is one of the 10 essential amino acids that mammals are unable to synthesize, and must therefore acquire in their diets.
